Pathway: Tyrosine metabolism - Stieleria magnilauensis
KEGG pathway smae00350
Organism: Stieleria magnilauensis (Prokaryotes > Bacteria > Planctomycetota > Stieleria)
Projected from a reference pathway through KEGG orthologs, so not all of it need apply to this organism.
Only part of this genome's gene assignments is listed here.
Class: Metabolism > Amino acid metabolism

Reactions
  L-Tyrosine <=> 3-(4-Hydroxyphenyl)pyruvate. L-Tyrosine + 2-Oxoglutarate <=> 3-(4-Hydroxyphenyl)pyruvate + L-Glutamate (R00734, EC 2.6.1.57, 2.6.1.9). Catalysed by histidinol-phosphate aminotransferase: hisC (TBK1r_70340); aromatic-amino-acid transaminase: aspC_3 (TBK1r_76310).
  2,4-Dihydroxyhept-2-enedioate => Succinate semialdehyde. Succinate semialdehyde + Pyruvate <=> 2,4-Dihydroxyhept-2-enedioate (R01647, EC 4.1.2.52). Catalysed by 4-hydroxy-2-oxoheptanedioate aldolase: garL (TBK1r_25680).
  Succinate semialdehyde => Succinate. Succinate semialdehyde + NAD+ + H2O <=> Succinate + NADH + H+ (R00713, EC 1.2.1.16). Catalysed by succinate-semialdehyde dehydrogenase / glutarate-semialdehyde dehydrogenase: gabD1 (TBK1r_31190).
  Succinate semialdehyde => Succinate. Succinate semialdehyde + NADP+ + H2O <=> Succinate + NADPH + H+ (R00714, EC 1.2.1.16, 1.2.1.79). Catalysed by succinate-semialdehyde dehydrogenase / glutarate-semialdehyde dehydrogenase: gabD1.
  3,4-Dihydroxyphenylethyleneglycol <=> 3,4-Dihydroxymandelaldehyde. 3,4-Dihydroxyphenylethyleneglycol + NAD+ <=> 3,4-Dihydroxymandelaldehyde + NADH + H+ (R04880, EC 1.1.1.1). Catalysed by alcohol dehydrogenase, propanol-preferring: adh_2 (TBK1r_55030).
